Inorganic Ion Transport and Metabolism in Lentzea albida DSM 44437
Subsystem of EMBL GEMs Lentzea albida DSM 44437, a genome-scale metabolic model of Lentzea albida DSM 44437. It holds 37 reactions and 23 genes.
The model file names no subsystems; reactions are grouped by the subsystem or pathway that their identifiers have in BiGG, VMH, KEGG or MetaCyc, so a group may be only a fragment of its pathway.

1. Copper (Cu+2) ABC transporter (periplasm) (CU2abcpp), EC 3.6.3.4
   ATP [cytosol] + Cu2+ [cytosol] + H2O [cytosol] -> ADP [cytosol] + H+ [cytosol] + Phosphate [cytosol] + Cu2+ [periplasm]
   Genes: WP_089920473.1

2. Glycosyl transferase (ENTERGLCT1)
   Enterochelin + UDPglucose -> H+ + UDP + Enterobactin monoglycosylated  (cytosol)
   Genes: WP_089921653.1 or WP_089921654.1

3. Glycosyl transferase (ENTERGLCT2)
   UDPglucose + Enterobactin monoglycosylated -> H+ + UDP + Salmochelin-S4  (cytosol)
   Genes: WP_089921653.1 or WP_089921654.1

4. FMNH2-dependent monooxygenase (FDMO), EC 1.14.14.5
   Reduced FMN + Isethionic acid + O2 -> FMN + Glycolaldehyde + H+ + H2O + Sulfite  (cytosol)
   Genes: WP_089918661.1

5. FMNH2-dependent monooxygenase (methanesulfonate) (FDMO2), EC 1.14.14.5
   Reduced FMN + Methanesulfonate + O2 -> Formaldehyde + FMN + H+ + H2O + Sulfite  (cytosol)
   Genes: WP_089918661.1

6. FMNH2-dependent monooxygenase (ethanesulfonate) (FDMO3)
   Ethanesulfonate + Reduced FMN + O2 -> Acetaldehyde + FMN + H+ + H2O + Sulfite  (cytosol)
   Genes: WP_089918661.1

7. FMNH2-dependent monooxygenase (butanesulfonate) (FDMO4), EC 1.14.14.5
   Butanesulfonate + Reduced FMN + O2 -> Butanal + FMN + H+ + H2O + Sulfite  (cytosol)
   Genes: WP_089918661.1

8. FMNH2-dependent monooxygenase (sulfoacetate) (FDMO6)
   Reduced FMN + O2 + Sulfoacetate -> FMN + Glyoxylate + H+ + H2O + Sulfite  (cytosol)
   Genes: WP_089918661.1

9. Iron (II) transport via ABC system (periplasm) (FE2abcpp)
   ATP [cytosol] + H2O [cytosol] + Fe2+ [periplasm] -> ADP [cytosol] + Fe2+ [cytosol] + H+ [cytosol] + Phosphate [cytosol]
   Genes: WP_089922434.1 or WP_089928217.1

10. Iron (II) transport in via proton symport (periplasm) (FE2t2pp)
   Fe2+ [periplasm] + H+ [periplasm] -> Fe2+ [cytosol] + H+ [cytosol]
   Genes: WP_089925352.1

11. Enterochelin transport (secretion periplasm) (FEENTERtex)
   Enterochelin [periplasm] + H+ [periplasm] -> H+ [cytosol] + Enterochelin [extracellular space]
   Genes: WP_089918825.1

12. Ferroxidase (FEROpp), EC 1.16.3.1
   4 Fe2+ + 4 H+ + O2 -> 4 Fe3+ + 2 H2O  (periplasm)
   Genes: WP_089917812.1

13. Magnesium (Mg+2) transport in/out via proton antiport (periplasm) (MG2t3_2pp)
   2 H+ [cytosol] + Magnesium [periplasm] <-> Magnesium [cytosol] + 2 H+ [periplasm]

14. Magnesium (Mg+2) ABC transporter (ubtake, periplasm) (MG2uabcpp), EC 3.6.3.2
   ATP [cytosol] + H2O [cytosol] + Magnesium [periplasm] -> ADP [cytosol] + H+ [cytosol] + Magnesium [cytosol] + Phosphate [cytosol]
   Genes: WP_089920617.1

15. Sodium proton antiporter (H:NA is 2) (periplasm) (NAt3_2pp)
   Sodium [cytosol] + 2 H+ [periplasm] -> 2 H+ [cytosol] + Sodium [periplasm]
   Genes: WP_089908137.1

16. Sodium transport out via proton antiport (cytoplasm to periplasm) (NAt3pp)
   Sodium [cytosol] + H+ [periplasm] -> H+ [cytosol] + Sodium [periplasm]
   Genes: WP_089916238.1 or WP_089920593.1 or WP_089924691.1

17. Ammonia reversible transport (periplasm) (NH4tpp)
   Ammonium [periplasm] <-> Ammonium [cytosol]
   Genes: none (spontaneous)

18. O2 transport via diffusion (periplasm) (O2tpp)
   O2 [periplasm] <-> O2 [cytosol]
   Genes: none (spontaneous)

19. Phosphate reversible transport via symport (periplasm) (PIt2rpp)
   H+ [periplasm] + Phosphate [periplasm] <-> H+ [cytosol] + Phosphate [cytosol]
   Genes: WP_089918109.1

20. Salmochelin S4 transport secretion periplasm (SALCHS4tex)
   H+ [periplasm] + Salmochelin-S4 [periplasm] -> H+ [cytosol] + Salmochelin-S4 [extracellular space]

21. Cadmium (Cd+2) ABC transporter (periplasm) (CD2abcpp), EC 3.6.3.46
   ATP [cytosol] + Cadmium [cytosol] + H2O [cytosol] -> ADP [cytosol] + H+ [cytosol] + Phosphate [cytosol] + Cadmium [periplasm]
   Genes: WP_089920473.1

22. Cadmium (+2) transport in via permease (no H+) (CD2tpp)
   Cadmium [periplasm] -> Cadmium [cytosol]

23. Cadmium (Cd+2) transport out via proton antiport (periplasm) (CD2t3pp)
   Cadmium [cytosol] + H+ [periplasm] -> H+ [cytosol] + Cadmium [periplasm]
   Genes: WP_089914582.1 or WP_089921614.1

24. Cobalt (Co+2) ABC transporter (periplasm) (COBALT2abcpp)
   ATP [cytosol] + Co2+ [cytosol] + H2O [cytosol] -> ADP [cytosol] + H+ [cytosol] + Phosphate [cytosol] + Co2+ [periplasm]
   Genes: WP_089920473.1

25. Cobalt II transport via ABC system periplasm I (Cobalt2abcppI)
   ATP [cytosol] + H2O [cytosol] + Co2+ [periplasm] -> ADP [cytosol] + Co2+ [cytosol] + H+ [cytosol] + Phosphate [cytosol]

26. Cobalt (Co+2) transport out via proton antiport (periplasm) (COBALT2t3pp)
   Co2+ [cytosol] + H+ [periplasm] -> H+ [cytosol] + Co2+ [periplasm]
   Genes: WP_089914582.1 or WP_089921614.1

27. Cobalt transport in via permease (no H+) (COBALT2tpp)
   Co2+ [periplasm] -> Co2+ [cytosol]

28. Potassium transport in via proton symport (periplasm) (Kt2pp)
   H+ [periplasm] + Potassium [periplasm] -> H+ [cytosol] + Potassium [cytosol]
   Genes: WP_089909971.1 or WP_089920257.1 or WP_089923932.1

29. Potassium transport out via proton antiport (periplasm) (Kt3pp)
   Potassium [cytosol] + H+ [periplasm] -> H+ [cytosol] + Potassium [periplasm]
   Genes: WP_089909971.1 or WP_089916238.1 or WP_089924691.1

30. Manganese (Mn+2) transport out via proton antiport (periplasm) (MN2t3pp)
   Mn2+ [cytosol] + H+ [periplasm] -> H+ [cytosol] + Mn2+ [periplasm]
   Genes: WP_089914582.1 or WP_089921614.1

31. Manganese Mn2 transport via ABC system periplasm (MNabc_1), EC 3.6.3.35
   ATP [cytosol] + H2O [cytosol] + Mn2+ [periplasm] -> ADP [cytosol] + H+ [cytosol] + Mn2+ [cytosol] + Phosphate [cytosol]
   Genes: WP_089908392.1 and WP_089908398.1 and WP_089922176.1

32. Nickle (Ni+2) ABC transporter (periplasm) (NI2abcpp), EC 3.6.3.24
   ATP [cytosol] + H2O [cytosol] + Nickel [cytosol] -> ADP [cytosol] + H+ [cytosol] + Phosphate [cytosol] + Nickel [periplasm]
   Genes: WP_089920473.1

33. Nickel (+2) transport in via permease (no H+) (NI2tpp)
   Nickel [periplasm] -> Nickel [cytosol]

34. Nickle (Ni+2) transport out via proton antiport (periplasm) (NI2t3pp)
   Nickel [cytosol] + H+ [periplasm] -> H+ [cytosol] + Nickel [periplasm]
   Genes: WP_089914582.1 or WP_089921614.1

35. Zinc (Zn+2) ABC transporter, efflux (periplasm) (ZN2abcpp), EC 3.6.3.5
   ATP [cytosol] + H2O [cytosol] + Zinc [cytosol] -> ADP [cytosol] + H+ [cytosol] + Phosphate [cytosol] + Zinc [periplasm]
   Genes: WP_089920473.1

36. Zinc (Zn+2) transport via ABC system (periplasm) (ZNabcpp), EC 3.6.3.5
   ATP [cytosol] + H2O [cytosol] + Zinc [periplasm] -> ADP [cytosol] + H+ [cytosol] + Phosphate [cytosol] + Zinc [cytosol]
   Genes: WP_089908392.1 and WP_089908398.1 and WP_089922176.1

37. Zinc (Zn+2) transport out via proton antiport (periplasm) (ZN2t3pp)
   Zinc [cytosol] + H+ [periplasm] -> H+ [cytosol] + Zinc [periplasm]
   Genes: WP_089914582.1 or WP_089921614.1